Reactions with no subsystem in Urinacoccus massiliensis FC2
Subsystem of EMBL GEMs Urinacoccus massiliensis FC2, a genome-scale metabolic model of Urinacoccus massiliensis FC2. It holds 15 reactions and 9 genes.

reaction | equation | compartment | EC | gene rule | PMID
DAPNH4T: LL-diaminopimelate aminotransferase | LL-2,6-Diaminoheptanedioate + 2-Oxoglutarate -> L-Glutamate + H+ + H2O + 2,3,4,5-Tetrahydrodipicolinate | cytosol | 2.6.1.83 | - | -
Growth: Biomass reaction | 0.000215957 10-Formyltetrahydrofolate + 0.497466 L-Alanine + 0.000215957 S-Adenosyl-L-methionine + 0.286451 L-Arginine + 0.233442 L-Asparagine + 0.233442 L-Aspartate + 52.4155 ATP + 0.00504062 Calcium + 0.00504062 Chloride + 0.000557809 CoA + 9.68419e-05 Co2+ + 0.129292 CTP + 0.000686609 Cu2+ + 0.0886878 L-Cysteine + 0.0253397 DATP + 0.0261638 DCTP + 0.0261638 DGTP + 0.0253397 DTTP + 0.000215957 FAD + 0.00650293 Fe2+ + 0.00756142 Fe3+ + 0.254849 L-Glutamine + 0.254849 L-Glutamate + 0.59329 Glycine + 0.208303 GTP + 47.0666 H2O + 0.0917461 L-Histidine + 0.281354 L-Isoleucine + 0.189029 Potassium + 0.436303 L-Leucine + 0.332324 L-Lysine + 0.148832 L-Methionine + 0.00840103 Magnesium + 0.000215957 5,10-Methylenetetrahydrofolate + 0.000669178 Mn2+ + 9.68419e-05 Menaquinol 8 + 0.00177318 NAD+ + 0.000432883 NADP+ + 0.179414 L-Phenylalanine + 0.214074 L-Proline + 0.000215957 Pyridoxal 5'-phosphate + 0.000215957 Riboflavin + 0.208977 L-Serine + 0.004201 Sulfate + 0.000215957 5,6,7,8-Tetrahydrofolate + 0.000215957 Thiamine diphosphate + 0.245675 L-Threonine + 0.0550478 L-Tryptophan + 0.133541 L-Tyrosine + 0.0968419 Undecaprenyl-diphospho-N-acetylmuramoyl-(N-acetylglucosamine)-L-ala-D-glu-meso-2,6-diaminopimeloyl-D-ala-D-ala + 0.139553 UTP + 0.409798 L-Valine + 0.000330231 Zinc -> 52.2462 ADP + 52.2462 H+ + 52.242 Phosphate + 0.749462 Diphosphate | cytosol | - | - | -
GRXR: Glutaredoxin reductase | Glutaredoxin (oxidized) + 2 Reduced glutathione -> Glutaredoxin (reduced) + Oxidized glutathione | cytosol | 1.8.4.2 | WP_034440925.1 | -
SCYSSL_1: SCYSSL | 2 Reduced glutathione + S-Sulfo-L-cysteine <-> L-Cysteine + Oxidized glutathione + H+ + Sulfite | cytosol | - | - | -
CYSLY3: Cysteine lyase (nadph) | L-Cysteine + H+ + NADPH -> L-Alanine + Hydrogen sulfide + NADP+ | cytosol | - | WP_072470198.1 | -
GTHPe_1: Glutathione peroxidase | Oxidized glutathione + 2 H2O <-> 2 Reduced glutathione + Hydrogen peroxide | extracellular space | - | WP_072470455.1 | -
HACD1_2: 3 hydroxyacyl CoA dehydrogenase  acetoacetyl CoA | Acetoacetyl-CoA + H+ + NADH <-> NAD+ + S 3 Hydroxybutyryl CoA | cytosol | - | WP_034437776.1 | -
ECOAH1_2: 3 hydroxyacyl CoA dehydratase  3 hydroxybutanoyl CoA | S 3 Hydroxybutyryl CoA <-> Crotonoyl-CoA + H2O | cytosol | - | - | -
ICH: IMP cyclohydrolase | 5-Formamido-1-(5-phospho-D-ribosyl)imidazole-4-carboxamide -> H2O + IMP | cytosol | 3.5.4.10 | WP_072469871.1 | -
KAT6: 3-ketoacyl-CoA thiolase | 3-Oxotetradecanoyl-CoA + CoA -> Acetyl-CoA + Dodecanoyl-CoA (n-C12:0CoA) | cytosol | 2.3.1.9 | - | -
POR_2: Pyruvate synthase | CoA + Pyruvate + Ferredoxin (oxidized form 4:2) <-> Acetyl-CoA + CO2 + H+ + Ferredoxin (reduced form 4:2) | cytosol | - | WP_072469305.1 | -
FRNDPR2r_1: Ferredoxin : nadp reductase | H+ + NADH + 2 NADP+ + Ferredoxin (reduced form 4:2) -> NAD+ + 2 NADPH + Ferredoxin (oxidized form 4:2) | cytosol | - | WP_072469359.1 | -
NCTPPRT: Nicotinate phosphoribosyltransferase | Nicotinate D-ribonucleotide + Diphosphate <-> H+ + Nicotinate + 5-Phospho-alpha-D-ribose 1-diphosphate | cytosol | - | - | -
PGK_1: Phosphoglycerate kinase | 3-Phospho-D-glyceroyl phosphate + ADP <-> 3-Phospho-D-glycerate + ATP | cytosol | - | WP_072470263.1 | -
PGM_1: Phosphoglycerate mutase | 3-Phospho-D-glycerate <-> D-Glycerate 2-phosphate | cytosol | 5.4.2.12 | WP_072470265.1 | -

Genes: WP_072470198.1, WP_072469359.1, WP_034440925.1, WP_072470455.1, WP_034437776.1, WP_072469871.1, WP_072470263.1, WP_072470265.1, WP_072469305.1